Organism: Acer truncatum
Source: MapMan bin assignment (PLAZA 5.0)

Chaperone (1):
Atru.chr3.3432

Chaperone (1):
Atru.chr10.1743

Chaperone (8):
Atru.chr6.2473, Atru.chr4.450, Atru.chr7.121, Atru.chr3.2666, Atru.chr1.36, Atru.chr2.563, Atru.chr11.190, Atru.chr2.3725

MapMan bin: Cellular respiration > oxidative phosphorylation > ATP synthase complex > assembly
Identifier: 2.4.6.3
Parent bin: Cellular respiration > oxidative phosphorylation > ATP synthase complex
Child terms with annotated genes: Cellular respiration > oxidative phosphorylation > ATP synthase complex > assembly > chaperone (ATP10) (1); Cellular respiration > oxidative phosphorylation > ATP synthase complex > assembly > chaperone (ATP11) (1); Cellular respiration > oxidative phosphorylation > ATP synthase complex > assembly > chaperone (ATP12) (8)
